Streptococcus pyogenes HKU360
=============================

Carbohydrate-active enzymes of this genome, by CAZy family (locus or protein name [GenBank protein]).
Taxonomy ID: 1314
Lineage: cellular organisms; Bacteria; Bacillati; Bacillota; Bacilli; Lactobacillales; Streptococcaceae; Streptococcus
Glycoside Hydrolases (GH) in 27 proteins; GlycosylTransferases (GT) in 15 proteins; Polysaccharide Lyases (PL) in 3 proteins; Carbohydrate Esterases (CE) in 2 proteins; Carbohydrate-Binding Modules (CBM) in 3 proteins

GH1 (4): HKU360_01065 (Bgla2) [AIW24876.1]; HKU360_01352 [AIW25155.1]; HKU360_00492 [AIW24322.1]; HKU360_01755 (LacG) [AIW25534.1]
GH2 (1): HKU360_01344 [AIW25147.1]
GH13 (2): HKU360_01797 (DexB) [AIW25575.1]; HKU360_01896 [AIW25668.1]
GH18 (1): HKU360_01590 (Endos_1) [AIW25376.1]
GH23 (2): HKU360_01094 [AIW24902.1]; HKU360_00931 [AIW24745.1]
GH25 (2): HKU360_00512 [AIW24341.1]; HKU360_00804 [AIW24622.1]
GH32 (1): HKU360_01593 (ScrB) [AIW25379.1]
GH38 (1): HKU360_01356 [AIW25159.1]
GH73 (5): HKU360_01608 [AIW25394.1]; HKU360_01556 [AIW25342.1]; HKU360_01469 [AIW25257.1]; HKU360_00676 (Mur1.1) [AIW24498.1]; HKU360_00677 [AIW24499.1]
GH77 (1): HKU360_01041 (MalQ) [AIW24852.1]
GH84 (1): HKU360_01353 [AIW25156.1]
GH88 (1): HKU360_00533 [AIW24361.1]
GH125 (1): HKU360_01355 [AIW25158.1]
GH170 (1): HKU360_01064 [AIW24875.1]
GHnc (2): HKU360_01204 [AIW25009.1]; HKU360_01953 [AIW25725.1]
GT2 (5): HKU360_01961 (HasA) [AIW25733.1]; HKU360_00443 [AIW24278.1]; HKU360_00621 [AIW24446.1]; HKU360_00615 [AIW24440.1]; HKU360_00618 [AIW24443.1]
GT4 (3): HKU360_00614 (RgpaC) [AIW24439.1]; HKU360_00449 [AIW24284.1]; HKU360_00448 [AIW24283.1]
GT28 (1): HKU360_01295 (MurG) [AIW25099.1]
GT35 (1): HKU360_01040 [AIW24851.1]
GT51 (3): HKU360_01867 (Pbp2A) [AIW25641.1]; HKU360_00128 (Pbp1B) [AIW23978.1]; HKU360_01406 (Pbp1A) [AIW25195.1]
GT81 (1): HKU360_00470 [AIW24304.1]
GT119 (1): HKU360_00518 (FtsW) [AIW24347.1]
PL8 (1): HKU360_00822 (HylA) [AIW24640.1]
PL12 (1): HKU360_00529 [AIW24357.1]
PL16 (1): HKU360_00797 [AIW24615.1]
CE4 (1): HKU360_01151 [AIW24959.1]
CE9 (1): HKU360_01441 (NagA) [AIW25229.1]
CBM41+CBM41+CBM48+GH13 (1): HKU360_01796 (PulA) [AIW25574.1]
CBM50 (1): HKU360_00413 [AIW24248.1]